Organism: Spirodela polyrhiza
Source: MapMan bin assignment (PLAZA 5.0)

Genes assigned to this bin (1):
- Spipo16G0001300

MapMan bin: Lipid metabolism > sphingolipid biosynthesis > ceramide kinase
Identifier: 5.4.13
Parent bin: Lipid metabolism > sphingolipid biosynthesis
